One subsystem of AGORA2 Halomonas campaniensis LS21, a genome-scale metabolic model of Halomonas campaniensis LS21, version 2.01: 290 reactions (part 2 of 2).
Reactions are grouped by the subsystem they have in other AGORA2 strains.

reaction | equation | compartment | EC | gene rule | PMID
Glycerol Transport via Channel, periplasmatic | Glycerol [cytoplasm] ⇌ Glycerol [periplasm] | several | - | - | -
Glycyl-L-glutamine diffusion extracellular to periplasm | Glycyl-L-glutamine [extracellular] ⇌ Glycyl-L-glutamine [periplasm] | several | - | - | -
Glycyl-L-glutamine transport via ABC system, periplasmatic | ATP [cytoplasm] + Glycyl-L-glutamine [periplasm] + H2O [cytoplasm] → ADP [cytoplasm] + Glycyl-L-glutamine [cytoplasm] + H+ [cytoplasm] + phosphate [cytoplasm] | several | - | - | -
Glycyl-L-glutamate diffusion extracellular to periplasm | Glycyl-L-glutamate [extracellular] ⇌ Glycyl-L-glutamate [periplasm] | several | - | - | -
Glycyl-L-glutamate transport via ABC system, periplasmatic | ATP [cytoplasm] + Glycyl-L-glutamate [periplasm] + H2O [cytoplasm] → ADP [cytoplasm] + Glycyl-L-glutamate [cytoplasm] + H+ [cytoplasm] + phosphate [cytoplasm] | several | - | - | -
Glycylleucine diffusion extracellular to periplasm | Glycylleucine [extracellular] ⇌ Glycylleucine [periplasm] | several | - | - | -
Transport of Glycylleucine by the Apical Pept1 Amino Acid Transporters, periplasmatic | Glycylleucine [periplasm] + H+ [periplasm] → Glycylleucine [cytoplasm] + H+ [cytoplasm] | several | - | - | -
Glycyl-L-methionine diffusion extracellular to periplasm | Glycyl-L-methionine [extracellular] ⇌ Glycyl-L-methionine [periplasm] | several | - | - | -
Glycyl-L-methionine transport via ABC system, periplasmatic | ATP [cytoplasm] + Glycyl-L-methionine [periplasm] + H2O [cytoplasm] → ADP [cytoplasm] + Glycyl-L-methionine [cytoplasm] + H+ [cytoplasm] + phosphate [cytoplasm] | several | - | - | -
Glycylphenylalanine diffusion extracellular to periplasm | Glycylphenylalanine [extracellular] ⇌ Glycylphenylalanine [periplasm] | several | - | - | -
Glycyl-L-phenylalanine transport via ABC system, periplasmatic | ATP [cytoplasm] + Glycylphenylalanine [periplasm] + H2O [cytoplasm] → ADP [cytoplasm] + Glycylphenylalanine [cytoplasm] + H+ [cytoplasm] + phosphate [cytoplasm] | several | - | - | -
Glycylproline diffusion extracellular to periplasm | Glycylproline [extracellular] ⇌ Glycylproline [periplasm] | several | - | - | -
Glycyl-L-proline transport via ABC system, periplasmatic | ATP [cytoplasm] + Glycylproline [periplasm] + H2O [cytoplasm] → ADP [cytoplasm] + Glycylproline [cytoplasm] + H+ [cytoplasm] + phosphate [cytoplasm] | several | - | - | -
Glycyl-L-tyrosine diffusion extracellular to periplasm | Glycyl-L-tyrosine [extracellular] ⇌ Glycyl-L-tyrosine [periplasm] | several | - | - | -
Glycyl-L-tyrosine transport via ABC system, periplasmatic | ATP [cytoplasm] + Glycyl-L-tyrosine [periplasm] + H2O [cytoplasm] → ADP [cytoplasm] + Glycyl-L-tyrosine [cytoplasm] + H+ [cytoplasm] + phosphate [cytoplasm] | several | - | - | -
Water diffusion extracellular to periplasm | H2O [extracellular] ⇌ H2O [periplasm] | several | - | - | -
H2O Transport via Diffusion, periplasmatic | H2O [periplasm] ⇌ H2O [cytoplasm] | several | - | - | -
Hexadecanoate (n-C16:0) diffusion extracellular to periplasm | Hexadecanoate (n-C16:0) [extracellular] ⇌ Hexadecanoate (n-C16:0) [periplasm] | several | - | - | -
Hexadecanoate transport via proton symport, periplasmatic | H+ [periplasm] + Hexadecanoate (n-C16:0) [periplasm] → H+ [cytoplasm] + Hexadecanoate (n-C16:0) [cytoplasm] | several | - | - | -
Mercury (Hg+2) ABC transporter, periplasmatic | ATP [cytoplasm] + H2O [cytoplasm] + Hg2+ [cytoplasm] → ADP [cytoplasm] + H+ [cytoplasm] + Hg2+ [periplasm] + phosphate [cytoplasm] | several | - | - | -
Hg2+ diffusion extracellular to periplasm | Hg2+ [extracellular] ⇌ Hg2+ [periplasm] | several | - | - | -
L-histidine diffusion extracellular to periplasm | L-histidine [extracellular] ⇌ L-histidine [periplasm] | several | - | - | -
L-histidine transport via ABC system, periplasmatic | ATP [cytoplasm] + H2O [cytoplasm] + L-histidine [periplasm] → ADP [cytoplasm] + H+ [cytoplasm] + L-histidine [cytoplasm] + phosphate [cytoplasm] | several | 3.6.3.21 | - | -
Hypoxanthine diffusion extracellular to periplasm | Hypoxanthine [extracellular] ⇌ Hypoxanthine [periplasm] | several | - | - | -
Hypoxanthine transport irreversible, periplasmatic | Hypoxanthine [periplasm] → Hypoxanthine [cytoplasm] | several | - | - | -
proton diffusion extracellular to periplasm | H+ [extracellular] ⇌ H+ [periplasm] | several | - | - | -
L-isoleucine diffusion extracellular to periplasm | L-isoleucine [extracellular] ⇌ L-isoleucine [periplasm] | several | - | - | -
L-isoleucine transport via ABC system, periplasmatic | ATP [cytoplasm] + H2O [cytoplasm] + L-isoleucine [periplasm] → ADP [cytoplasm] + H+ [cytoplasm] + L-isoleucine [cytoplasm] + phosphate [cytoplasm] | several | - | - | -
Inosine diffusion extracellular to periplasm | Inosine [extracellular] ⇌ Inosine [periplasm] | several | - | - | -
Inosine Transport in via Proton Symport, Reversible, periplasmatic | H+ [periplasm] + Inosine [periplasm] ⇌ H+ [cytoplasm] + Inosine [cytoplasm] | several | - | - | -
potassium diffusion extracellular to periplasm | potassium [extracellular] ⇌ potassium [periplasm] | several | - | - | -
potassium transport via uniport reversible (facilitated diffusion), periplasmatic | potassium [periplasm] ⇌ potassium [cytoplasm] | several | - | - | -
potassium proton antiporter irreversible, periplasmatic | H+ [periplasm] + potassium [cytoplasm] → H+ [cytoplasm] + potassium [periplasm] | several | - | - | -
D-lactate diffusion extracellular to periplasm | D-lactate [extracellular] ⇌ D-lactate [periplasm] | several | - | - | -
D-Lactate Transport via Proton Symport, periplasmatic | H+ [periplasm] + D-lactate [periplasm] ⇌ H+ [cytoplasm] + D-lactate [cytoplasm] | several | - | - | -
L-lactate diffusion extracellular to periplasm | L-lactate [extracellular] ⇌ L-lactate [periplasm] | several | - | - | -
L-Lactate Reversible Transport via Proton Symport, periplasmatic | H+ [periplasm] + L-lactate [periplasm] ⇌ H+ [cytoplasm] + L-lactate [cytoplasm] | several | - | - | -
L-leucine diffusion extracellular to periplasm | L-leucine [extracellular] ⇌ L-leucine [periplasm] | several | - | - | -
L-leucine transport via ABC system, periplasmatic | ATP [cytoplasm] + H2O [cytoplasm] + L-leucine [periplasm] → ADP [cytoplasm] + H+ [cytoplasm] + L-leucine [cytoplasm] + phosphate [cytoplasm] | several | - | - | -
L-lysine diffusion extracellular to periplasm | L-lysine [extracellular] ⇌ L-lysine [periplasm] | several | - | - | -
L-lysine transport via ABC system, periplasmatic | ATP [cytoplasm] + H2O [cytoplasm] + L-lysine [periplasm] → ADP [cytoplasm] + H+ [cytoplasm] + L-lysine [cytoplasm] + phosphate [cytoplasm] | several | 3.6.3.21 | - | -
L-lysine transport out via proton antiport reversible, periplasmatic | H+ [periplasm] + L-lysine [cytoplasm] ⇌ H+ [cytoplasm] + L-lysine [periplasm] | several | - | - | -
Maltohexaose diffusion extracellular to periplasm | Maltohexaose [extracellular] ⇌ Maltohexaose [periplasm] | several | - | - | -
maltohexaose transport via ABC system, periplasmatic | ATP [cytoplasm] + H2O [cytoplasm] + Maltohexaose [periplasm] → ADP [cytoplasm] + H+ [cytoplasm] + Maltohexaose [cytoplasm] + phosphate [cytoplasm] | several | - | - | -
maltotriose diffusion extracellular to periplasm | maltotriose [extracellular] ⇌ maltotriose [periplasm] | several | - | - | -
Maltotriose transport via ABC system, periplasmatic | ATP [cytoplasm] + H2O [cytoplasm] + maltotriose [periplasm] → ADP [cytoplasm] + H+ [cytoplasm] + maltotriose [cytoplasm] + phosphate [cytoplasm] | several | 3.6.3 | - | -
Maltose diffusion extracellular to periplasm | Maltose [extracellular] ⇌ Maltose [periplasm] | several | - | - | -
maltose transport via ABC system, periplasmatic | ATP [cytoplasm] + H2O [cytoplasm] + Maltose [periplasm] → ADP [cytoplasm] + H+ [cytoplasm] + Maltose [cytoplasm] + phosphate [cytoplasm] | several | 3.6.3.19 | - | -
maltose transport via PEP:Pyr PTS, periplasmatic | Maltose [periplasm] + Phosphoenolpyruvate [cytoplasm] → Maltose 6-phosphate [cytoplasm] + Pyruvate [cytoplasm] | several | - | - | -
(S)-malate(2-) diffusion extracellular to periplasm | L-malate [extracellular] ⇌ L-malate [periplasm] | several | - | - | -
na1[c]/malate symporter, periplasmatic | L-malate [periplasm] + Sodium [periplasm] ⇌ L-malate [cytoplasm] + Sodium [cytoplasm] | several | - | - | -
L-malate reversible transport via proton symport, periplasmatic | H+ [periplasm] + L-malate [periplasm] ⇌ H+ [cytoplasm] + L-malate [cytoplasm] | several | - | - | -
D-Mannose diffusion extracellular to periplasm | D-Mannose [extracellular] ⇌ D-Mannose [periplasm] | several | - | - | -
mannose transport via ABC transporter, periplasmatic | ATP [cytoplasm] + H2O [cytoplasm] + D-Mannose [periplasm] → ADP [cytoplasm] + H+ [cytoplasm] + D-Mannose [cytoplasm] + phosphate [cytoplasm] | several | - | - | -
D-mannose transport via PEP:Pyr PTS, periplasmatic | D-Mannose [periplasm] + Phosphoenolpyruvate [cytoplasm] → D-Mannose 6-phosphate [cytoplasm] + Pyruvate [cytoplasm] | several | - | - | -
L-methionyl-L-alanine diffusion extracellular to periplasm | L-methionyl-L-alanine [extracellular] ⇌ L-methionyl-L-alanine [periplasm] | several | - | - | -
L-methionyl-L-alanine transport via ABC system, periplasmatic | ATP [cytoplasm] + H2O [cytoplasm] + L-methionyl-L-alanine [periplasm] → ADP [cytoplasm] + H+ [cytoplasm] + L-methionyl-L-alanine [cytoplasm] + phosphate [cytoplasm] | several | - | - | -
L-methionine-R-sulfoxide diffusion extracellular to periplasm | L-methionine-R-sulfoxide [extracellular] ⇌ L-methionine-R-sulfoxide [periplasm] | several | - | - | -
L-methionine R-oxide transport via ABC system, periplasmatic | ATP [cytoplasm] + H2O [cytoplasm] + L-methionine-R-sulfoxide [periplasm] → ADP [cytoplasm] + H+ [cytoplasm] + L-methionine-R-sulfoxide [cytoplasm] + phosphate [cytoplasm] | several | - | - | -
L-Methionine Sulfoxide diffusion extracellular to periplasm | L-Methionine Sulfoxide [extracellular] ⇌ L-Methionine Sulfoxide [periplasm] | several | - | - | -
L-methionine S-oxide transport via ABC system, periplasmatic | ATP [cytoplasm] + H2O [cytoplasm] + L-Methionine Sulfoxide [periplasm] → ADP [cytoplasm] + H+ [cytoplasm] + L-Methionine Sulfoxide [cytoplasm] + phosphate [cytoplasm] | several | - | - | -
D-Methionine diffusion extracellular to periplasm | D-Methionine [extracellular] ⇌ D-Methionine [periplasm] | several | - | - | -
D-methionine transport via ABC system, periplasmatic | ATP [cytoplasm] + H2O [cytoplasm] + D-Methionine [periplasm] → ADP [cytoplasm] + H+ [cytoplasm] + D-Methionine [cytoplasm] + phosphate [cytoplasm] | several | - | - | -
L-methionine diffusion extracellular to periplasm | L-methionine [extracellular] ⇌ L-methionine [periplasm] | several | - | - | -
L-methionine transport via ABC system, periplasmatic | ATP [cytoplasm] + H2O [cytoplasm] + L-methionine [periplasm] → ADP [cytoplasm] + H+ [cytoplasm] + L-methionine [cytoplasm] + phosphate [cytoplasm] | several | - | - | -
magnesium diffusion extracellular to periplasm | magnesium [extracellular] ⇌ magnesium [periplasm] | several | - | - | -
magnesium transport via ABC system, periplasmatic | ATP [cytoplasm] + H2O [cytoplasm] + magnesium [periplasm] → ADP [cytoplasm] + H+ [cytoplasm] + magnesium [cytoplasm] + phosphate [cytoplasm] | several | - | - | -
magnesium transport in/out via permease (no H+), periplasmatic | magnesium [cytoplasm] ⇌ magnesium [periplasm] | several | - | - | -
Mn2+ diffusion extracellular to periplasm | Mn2+ [extracellular] ⇌ Mn2+ [periplasm] | several | - | - | -
manganese transport via ABC system, periplasmatic | ATP [cytoplasm] + H2O [cytoplasm] + Mn2+ [periplasm] → ADP [cytoplasm] + H+ [cytoplasm] + Mn2+ [cytoplasm] + phosphate [cytoplasm] | several | - | - | -
D-Mannitol diffusion extracellular to periplasm | D-Mannitol [extracellular] ⇌ D-Mannitol [periplasm] | several | - | - | -
mannitol transport via PEP:Pyr PTS, periplasmatic | D-Mannitol [periplasm] + Phosphoenolpyruvate [cytoplasm] → D-Mannitol 1-phosphate [cytoplasm] + Pyruvate [cytoplasm] | several | - | - | -
Menaquinone 7 diffusion extracellular to periplasm | Menaquinone 7 [extracellular] ⇌ Menaquinone 7 [periplasm] | several | - | - | -
Menaquinone secretion (menaquinone 7), periplasmatic | Menaquinone 7 [periplasm] → Menaquinone 7 [cytoplasm] | several | - | - | -
Sodium diffusion extracellular to periplasm | Sodium [extracellular] ⇌ Sodium [periplasm] | several | - | - | -
sodium transport out via proton antiport, periplasmatic | H+ [periplasm] + Sodium [cytoplasm] → H+ [cytoplasm] + Sodium [periplasm] | several | - | - | -
Transport of Ammonium ion, periplasmatic | Ammonium [periplasm] ⇌ Ammonium [cytoplasm] | several | - | - | -
Ammonium diffusion extracellular to periplasm | Ammonium [extracellular] ⇌ Ammonium [periplasm] | several | - | - | -
Nitrite diffusion extracellular to periplasm | Nitrite [extracellular] ⇌ Nitrite [periplasm] | several | - | - | -
nitrite transport in via proton symport, reversible, periplasmatic | H+ [periplasm] + Nitrite [periplasm] ⇌ H+ [cytoplasm] + Nitrite [cytoplasm] | several | - | - | -
Nitrate diffusion extracellular to periplasm | Nitrate [extracellular] ⇌ Nitrate [periplasm] | several | - | - | -
nitrate transport in via proton symport, periplasmatic | H+ [periplasm] + Nitrate [periplasm] → H+ [cytoplasm] + Nitrate [cytoplasm] | several | - | - | -
O2 transport in via diffusion, periplasmatic | O2 [periplasm] → O2 [cytoplasm] | several | - | - | -
O2 diffusion extracellular to periplasm | O2 [extracellular] ⇌ O2 [periplasm] | several | - | - | -
octadecanoate (n-C18:0) diffusion extracellular to periplasm | octadecanoate (n-C18:0) [extracellular] ⇌ octadecanoate (n-C18:0) [periplasm] | several | - | - | -
Octadecanoate transport via proton symport, periplasmatic | H+ [periplasm] + octadecanoate (n-C18:0) [periplasm] → H+ [cytoplasm] + octadecanoate (n-C18:0) [cytoplasm] | several | - | - | -
Oxalate secretion by diffusion, periplasmatic | oxalate(2-) [cytoplasm] → oxalate(2-) [periplasm] | several | - | - | -
oxalate(2-) diffusion extracellular to periplasm | oxalate(2-) [extracellular] ⇌ oxalate(2-) [periplasm] | several | - | - | -
Lead diffusion extracellular to periplasm | Lead [extracellular] ⇌ Lead [periplasm] | several | - | - | -
Lead (Pb+2) ABC transporter, periplasmatic | ATP [cytoplasm] + H2O [cytoplasm] + Lead [cytoplasm] → ADP [cytoplasm] + H+ [cytoplasm] + Lead [periplasm] + phosphate [cytoplasm] | several | - | - | -
Protoheme diffusion extracellular to periplasm | Protoheme [extracellular] ⇌ Protoheme [periplasm] | several | - | - | -
Heme transport via ABC system, periplasmatic | ATP [cytoplasm] + H2O [cytoplasm] + Protoheme [periplasm] → ADP [cytoplasm] + H+ [cytoplasm] + Protoheme [cytoplasm] + phosphate [cytoplasm] | several | - | - | -
L-phenylalanine diffusion extracellular to periplasm | L-phenylalanine [extracellular] ⇌ L-phenylalanine [periplasm] | several | - | - | -
L-phenylalanine reversible transport via proton symport, periplasmatic | H+ [periplasm] + L-phenylalanine [periplasm] ⇌ H+ [cytoplasm] + L-phenylalanine [cytoplasm] | several | - | - | -
phosphate transport via ABC system, periplasmatic | ATP [cytoplasm] + H2O [cytoplasm] + phosphate [periplasm] → ADP [cytoplasm] + H+ [cytoplasm] + 2 phosphate [cytoplasm] | several | - | - | -
Transport of Orthophosphate, periplasmatic | H+ [periplasm] + phosphate [periplasm] ⇌ H+ [cytoplasm] + phosphate [cytoplasm] | several | - | - | -
hydrogenphosphate diffusion extracellular to periplasm | phosphate [extracellular] ⇌ phosphate [periplasm] | several | - | - | -
(R)-Pantothenate diffusion extracellular to periplasm | (R)-Pantothenate [extracellular] ⇌ (R)-Pantothenate [periplasm] | several | - | - | -
Pantothenate sodium symporter, periplasmatic | Sodium [periplasm] + (R)-Pantothenate [periplasm] → Sodium [cytoplasm] + (R)-Pantothenate [cytoplasm] | several | - | - | -
Diphosphate export via proton symport, periplasmatic | H+ [cytoplasm] + Diphosphate [cytoplasm] → H+ [periplasm] + Diphosphate [periplasm] | several | - | - | -
Diphosphate diffusion extracellular to periplasm | Diphosphate [extracellular] ⇌ Diphosphate [periplasm] | several | - | - | -
L-proline diffusion extracellular to periplasm | L-proline [extracellular] ⇌ L-proline [periplasm] | several | - | - | -
L-proline transport via ABC system, periplasmatic | ATP [cytoplasm] + H2O [cytoplasm] + L-proline [periplasm] → ADP [cytoplasm] + H+ [cytoplasm] + phosphate [cytoplasm] + L-proline [cytoplasm] | several | - | - | -
Putrescine diffusion extracellular to periplasm | Putrescine [extracellular] ⇌ Putrescine [periplasm] | several | - | - | -
Putrescine-ABC transport, periplasmatic | ATP [cytoplasm] + H2O [cytoplasm] + Putrescine [periplasm] → ADP [cytoplasm] + H+ [cytoplasm] + phosphate [cytoplasm] + Putrescine [cytoplasm] | several | 3.6.3.31 | - | -
D-ribose diffusion extracellular to periplasm | D-ribose [extracellular] ⇌ D-ribose [periplasm] | several | - | - | -
D-ribose transport via ABC system, periplasmatic | ATP [cytoplasm] + H2O [cytoplasm] + D-ribose [periplasm] → ADP [cytoplasm] + H+ [cytoplasm] + phosphate [cytoplasm] + D-ribose [cytoplasm] | several | 3.6.3.17 | - | -
D-ribose transport out via ABC system, periplasmatic | ATP [cytoplasm] + H2O [cytoplasm] + D-ribose [cytoplasm] → ADP [cytoplasm] + H+ [cytoplasm] + phosphate [cytoplasm] + D-ribose [periplasm] | several | - | - | -
Salicin diffusion extracellular to periplasm | Salicin [extracellular] ⇌ Salicin [periplasm] | several | - | - | -
salicin transport via PEP:Pyr PTS, periplasmatic | Phosphoenolpyruvate [cytoplasm] + Salicin [periplasm] → Pyruvate [cytoplasm] + Salicin 6-phosphate [cytoplasm] | several | - | - | -
D-glucitol diffusion extracellular to periplasm | D-glucitol [extracellular] ⇌ D-glucitol [periplasm] | several | - | - | -
D sorbitol transport via PEPPyr PTS, periplasmatic | Phosphoenolpyruvate [cytoplasm] + D-glucitol [periplasm] → Pyruvate [cytoplasm] + D-Sorbitol 6-phosphate [cytoplasm] | several | - | - | -
L-serine diffusion extracellular to periplasm | L-serine [extracellular] ⇌ L-serine [periplasm] | several | - | - | -
L-serine reversible transport via proton symport, periplasmatic | H+ [periplasm] + L-serine [periplasm] ⇌ H+ [cytoplasm] + L-serine [cytoplasm] | several | - | - | -
sulfate diffusion extracellular to periplasm | sulfate [extracellular] ⇌ sulfate [periplasm] | several | - | - | -
sulfate transport in via proton symport, periplasmatic | H+ [periplasm] + sulfate [periplasm] ⇌ H+ [cytoplasm] + sulfate [cytoplasm] | several | - | - | -
sulfate transport via ABC system, periplasmatic | ATP [cytoplasm] + H2O [cytoplasm] + sulfate [periplasm] → ADP [cytoplasm] + H+ [cytoplasm] + phosphate [cytoplasm] + sulfate [cytoplasm] | several | 3.6.3.25 | - | -
Spermidine diffusion extracellular to periplasm | Spermidine [extracellular] ⇌ Spermidine [periplasm] | several | - | - | -
spermidine transport via ABC system, periplasmatic | ATP [cytoplasm] + H2O [cytoplasm] + Spermidine [periplasm] → ADP [cytoplasm] + H+ [cytoplasm] + phosphate [cytoplasm] + Spermidine [cytoplasm] | several | 3.6.3.31 | - | -
Succinate diffusion extracellular to periplasm | Succinate [extracellular] ⇌ Succinate [periplasm] | several | - | - | -
succinate transport via proton symport, periplasmatic | H+ [periplasm] + Succinate [periplasm] ⇌ H+ [cytoplasm] + Succinate [cytoplasm] | several | - | - | -
Sucrose diffusion extracellular to periplasm | Sucrose [extracellular] ⇌ Sucrose [periplasm] | several | - | - | -
sucrose transport via PEP:Pyr PTS, periplasmatic | Phosphoenolpyruvate [cytoplasm] + Sucrose [periplasm] → Pyruvate [cytoplasm] + Sucrose 6-phosphate [cytoplasm] | several | - | - | -
Thiamin diffusion extracellular to periplasm | Thiamin [extracellular] ⇌ Thiamin [periplasm] | several | - | - | -
Thiamine Transport in via Proton Antiport, periplasmatic | H+ [cytoplasm] + Thiamin [periplasm] ⇌ H+ [periplasm] + Thiamin [cytoplasm] | several | - | - | -
Thymidine diffusion extracellular to periplasm | Thymidine [extracellular] ⇌ Thymidine [periplasm] | several | - | - | -
Thymidine Transport in via Proton Symport Reversible, periplasmatic | H+ [periplasm] + Thymidine [periplasm] ⇌ H+ [cytoplasm] + Thymidine [cytoplasm] | several | - | - | -
Trehalose diffusion extracellular to periplasm | Trehalose [extracellular] ⇌ Trehalose [periplasm] | several | - | - | -
trehalose transport via PEP:Pyr PTS, periplasmatic | Phosphoenolpyruvate [cytoplasm] + Trehalose [periplasm] → Pyruvate [cytoplasm] + alpha,alpha-Trehalose 6-phosphate [cytoplasm] | several | 2.7.1.69 | - | -
thiosulfate(2-) diffusion extracellular to periplasm | thiosulfate(2-) [extracellular] ⇌ thiosulfate(2-) [periplasm] | several | - | - | -
thiosulfate transport via ABC system, periplasmatic | ATP [cytoplasm] + H2O [cytoplasm] + thiosulfate(2-) [periplasm] → ADP [cytoplasm] + H+ [cytoplasm] + phosphate [cytoplasm] + thiosulfate(2-) [cytoplasm] | several | 3.6.3.25 | - | -
tetradecanoate (n-C14:0) diffusion extracellular to periplasm | tetradecanoate (n-C14:0) [extracellular] ⇌ tetradecanoate (n-C14:0) [periplasm] | several | - | - | -
Tetradecanoate transport via proton symport, periplasmatic | H+ [periplasm] + tetradecanoate (n-C14:0) [periplasm] → H+ [cytoplasm] + tetradecanoate (n-C14:0) [cytoplasm] | several | - | - | -
L-tyrosine diffusion extracellular to periplasm | L-tyrosine [extracellular] ⇌ L-tyrosine [periplasm] | several | - | - | -
L-tyrosine reversible transport via proton symport, periplasmatic | H+ [periplasm] + L-tyrosine [periplasm] ⇌ H+ [cytoplasm] + L-tyrosine [cytoplasm] | several | - | - | -
uracil diffusion extracellular to periplasm | uracil [extracellular] ⇌ uracil [periplasm] | several | - | - | -
uracil transport in via proton symport, periplasmatic | H+ [periplasm] + uracil [periplasm] → H+ [cytoplasm] + uracil [cytoplasm] | several | - | - | -
Urea diffusion extracellular to periplasm | Urea [extracellular] ⇌ Urea [periplasm] | several | - | - | -
Urea Transport via Facilitate Diffusion, periplasmatic | Urea [periplasm] ⇌ Urea [cytoplasm] | several | - | - | -
Uridine diffusion extracellular to periplasm | Uridine [extracellular] ⇌ Uridine [periplasm] | several | - | - | -
Uridine Transport in via Proton Symport Reversible, periplasmatic | H+ [periplasm] + Uridine [periplasm] ⇌ H+ [cytoplasm] + Uridine [cytoplasm] | several | - | - | -
L-valine diffusion extracellular to periplasm | L-valine [extracellular] ⇌ L-valine [periplasm] | several | - | - | -
L-valine transport via ABC system, periplasmatic | ATP [cytoplasm] + H2O [cytoplasm] + L-valine [periplasm] → ADP [cytoplasm] + H+ [cytoplasm] + phosphate [cytoplasm] + L-valine [cytoplasm] | several | - | - | -
aldehydo-D-xylose diffusion extracellular to periplasm | aldehydo-D-xylose [extracellular] ⇌ aldehydo-D-xylose [periplasm] | several | - | - | -
D-xylose transport via ABC system, periplasmatic | ATP [cytoplasm] + H2O [cytoplasm] + aldehydo-D-xylose [periplasm] → ADP [cytoplasm] + H+ [cytoplasm] + phosphate [cytoplasm] + aldehydo-D-xylose [cytoplasm] | several | - | - | -
Zinc diffusion extracellular to periplasm | Zinc [extracellular] ⇌ Zinc [periplasm] | several | - | - | -
zinc transport via ABC system, periplasmatic | ATP [cytoplasm] + H2O [cytoplasm] + Zinc [periplasm] → ADP [cytoplasm] + H+ [cytoplasm] + phosphate [cytoplasm] + Zinc [cytoplasm] | several | 3.6.3.5 | - | -

Subsystem: Transport, periplasmatic